Organism: Desulfobacula toluolica Tol2, genome GCF_000307105.1 (Thermodesulfobacteriota); 4 of 8 orthologous groups of one pathway present.

- PdxB, 4-phosphoerythronate dehydrogenase (COG1052; EC 1.1.1.290): TOL2_RS11585 (WP_014957625.1, 328 aa)
  4-phospho-D-erythronate + NAD(+) = (R)-3-hydroxy-2-oxo-4-phosphooxybutanoate + NADH + H(+)
- dxs, Deoxyxylulose-5-phosphate synthase (COG1154; EC 2.2.1.7): TOL2_RS10650 (WP_014957475.1, 628 aa)
  D-glyceraldehyde 3-phosphate + pyruvate + H(+) = 1-deoxy-D-xylulose 5-phosphate + CO2
- pdxA, 4-hydroxy-L-threonine phosphate dehydrogenase PdxA (COG1995; EC 1.1.1.262): TOL2_RS12305 (WP_014957764.1, 346 aa)
  4-(phosphooxy)-L-threonine + NAD(+) = 3-amino-2-oxopropyl phosphate + CO2 + NADH
- pdxJ, Pyridoxine 5'-phosphate synthase PdxJ (COG0854; EC 2.6.99.2): TOL2_RS06050 (WP_014956630.1, 239 aa)
  3-amino-2-oxopropyl phosphate + 1-deoxy-D-xylulose 5-phosphate = pyridoxine 5'-phosphate + phosphate + 2 H2O + H(+)
Not found in this genome: pdxK (COG2240), pdxH (COG0259), SNZ1 (COG0214), SNZ2 (COG0311)

Pathway or system: Pyridoxal phosphate biosynthesis.
